Coenzyme metabolism > tetrahydrofolate metabolism > tetrahydrofolate (THF) interconversions > 10-formyl-THF synthetase
Allium sativum, MapMan bin assignment (PLAZA 5.0)

Identifier: 7.5.7.1
Parent bin: Coenzyme metabolism > tetrahydrofolate metabolism > tetrahydrofolate (THF) interconversions

Genes assigned to this bin (3):
- Asa6G05817
- Asa8G02132
- Asa8G02133
